Proline biosynthesis in Magnetococcus marinus MC-1

Genome GCF_000014865.1 (Alphaproteobacteria); 3 of 4 orthologous groups present.

- ProB, Glutamate 5-kinase (COG0263; EC 2.7.2.11): MMC1_RS17135 (WP_011714894.1, 377 aa)
- ProA, Gamma-glutamyl phosphate reductase (COG0014; EC 1.2.1.41): MMC1_RS17125 (WP_011714893.1, 423 aa)
- ProC, Pyrroline-5-carboxylate reductase (COG0345; EC 1.5.1.2): MMC1_RS18790 (WP_011715194.1, 270 aa)
Not found in this genome: OCDMu (COG2423)
